Organism: Brenneria salicis ATCC 15712 = DSM 30166. Proteins placed by automatic annotation (unreviewed entries).

Sub-pathway: dimethylallyl diphosphate from (2E)-4-hydroxy-3-methylbutenyl diphosphate
Step 1 of 1: 4-hydroxy-3-methylbut-2-enyl diphosphate reductase (EC 1.17.7.4). Genes: ispH (DES54_10643, A0A366I775)
  dimethylallyl diphosphate + 2 oxidized [2Fe-2S]-[ferredoxin] + H2O = (2E)-4-hydroxy-3-methylbut-2-enyl diphosphate + 2 reduced [2Fe-2S]-[ferredoxin] + 2 H(+) [RHEA:24825]
  isopentenyl diphosphate + 2 oxidized [2Fe-2S]-[ferredoxin] + H2O = (2E)-4-hydroxy-3-methylbut-2-enyl diphosphate + 2 reduced [2Fe-2S]-[ferredoxin] + 2 H(+) [RHEA:24488]

Pathway: dimethylallyl diphosphate biosynthesis (isoprenoid biosynthesis) in Brenneria salicis ATCC 15712 = DSM 30166.
